One subsystem of EMBL GEMs Jeotgalicoccus marinus DSM 19772, a genome-scale metabolic model of Jeotgalicoccus marinus DSM 19772: 8 reactions and 8 genes.
The model file names no subsystems; reactions are grouped by the subsystem or pathway that their identifiers have in BiGG, VMH, KEGG or MetaCyc, so a group may be only a fragment of its pathway.

- Acetate + ATP ⇌ Acetyl phosphate + ADP in the cytosol. Acetate kinase (EC 2.7.2.15), encoded by WP_026866845.1.
- Acetyl-CoA + Phosphate ⇌ Acetyl phosphate + Coenzyme A in the cytosol. Phosphotransacetylase (EC 2.3.1.8), encoded by WP_026866115.1.
- Acetate + ATP + Coenzyme A → Acetyl-CoA + AMP + Diphosphate in the cytosol. Acetyl-CoA synthetase (EC 6.2.1.1), encoded by WP_026866703.1.
- Acetaldehyde + Coenzyme A + Nicotinamide adenine dinucleotide ⇌ Acetyl-CoA + H+ + Nicotinamide adenine dinucleotide - reduced in the cytosol. Acetaldehyde dehydrogenase (acetylating) (EC 1.2.1.10), encoded by WP_026867156.1.
- Acetol + H+ + Nicotinamide adenine dinucleotide phosphate - reduced → (S)-Propane-1,2-diol + Nicotinamide adenine dinucleotide phosphate in the cytosol. Aldose reductase (acetol), no gene assigned.
- D-Lactate + Nicotinamide adenine dinucleotide ⇌ H+ + Nicotinamide adenine dinucleotide - reduced + Pyruvate in the cytosol. D-lactate dehydrogenase (EC 1.1.1.28), encoded by WP_035856040.1.
- Acetaldehyde + H+ + Nicotinamide adenine dinucleotide - reduced → Ethanol + Nicotinamide adenine dinucleotide in the cytosol. Alcohol dehydrogenase  reverse rxn  acetaldehyde   ethanol (EC 1.1.1.71), encoded by WP_026867010.1 or WP_035856687.1.
- Ethanol + Nicotinamide adenine dinucleotide ⇌ Acetaldehyde + H+ + Nicotinamide adenine dinucleotide - reduced in the cytosol. Alcohol dehydrogenase (ethanol) (EC 1.1.1.71), encoded by WP_026865984.1 or WP_026867010.1 or WP_035856687.1.

Genes: WP_026867156.1, WP_026866845.1, WP_026866703.1, WP_026867010.1, WP_035856687.1, WP_026865984.1, WP_035856040.1, WP_026866115.1

Subsystem: Pyruvate metabolism